One subsystem of EMBL GEMs Actinokineospora enzanensis DSM 44649, a genome-scale metabolic model of Actinokineospora enzanensis DSM 44649: 4 reactions and 6 genes.
The model file names no subsystems; reactions are grouped by the subsystem or pathway that their identifiers have in BiGG, VMH, KEGG or MetaCyc, so a group may be only a fragment of its pathway.

1. Gamma-hydroxybutyrate dehydrogenase (NADPH), EC 1.1.1.-, 1.1.1.
   H+ + NADPH + Succinic semialdehyde <-> Gamma-hydroxybutyrate + NADP+  (cytosol)
   Genes: WP_018681555.1

2. Inositol 2-dehydrogenase, EC 1.1.1.18
   Myo-Inositol + NAD+ -> H+ + NADH + 2-Inosose  (cytosol)
   Genes: WP_018684748.1

3. 3-oxoacid CoA-transferase (Succinyl-CoA: acetoacetate), EC 2.8.3.5
   Acetoacetate + Succinyl-CoA -> Acetoacetyl-CoA + Succinate  (cytosol)
   Genes: WP_018683401.1 or (WP_018680950.1 and WP_018683400.1)

4. Pyruvate,phosphate dikinase., EC 2.7.9.1
   ATP + Phosphate + Pyruvate -> AMP + H+ + Phosphoenolpyruvate + Diphosphate  (cytosol)
   Genes: WP_018681029.1

Genes: WP_018681555.1, WP_018684748.1, WP_018683401.1, WP_018680950.1, WP_018683400.1, WP_018681029.1

Subsystem: Central Metabolism